A KEGG organism pathway
Organism: Bremerella sp. P1 (Prokaryotes > Bacteria > Planctomycetota > Bremerella)
Projected from a reference pathway through KEGG orthologs, so not all of it need apply to this organism.

Reaction sequence 1
Step 1: D-Fructose 6-phosphate <=> D-Mannose 6-phosphate. D-Mannose 6-phosphate <=> D-Fructose 6-phosphate (R00772, EC 5.3.1.8). Catalysed by mannose-6-phosphate isomerase: PSR63_02190.
Step 2: D-Mannose 6-phosphate <=> D-Mannose 1-phosphate (R01818, EC 5.4.2.8). Catalysed by phosphomannomutase: PSR63_18280.
Step 3: D-Mannose 1-phosphate => GDP-mannose. GTP + D-Mannose 1-phosphate <=> Diphosphate + GDP-mannose (R00885, EC 2.7.7.13). Catalysed by mannose-1-phosphate guanylyltransferase: PSR63_05280.

Reaction sequence 2
Step 1: GDP-mannose => GDP-4-dehydro-6-deoxy-D-mannose. GDP-mannose <=> GDP-4-dehydro-6-deoxy-D-mannose + H2O (R00888, EC 4.2.1.47). Catalysed by GDPmannose 4,6-dehydratase: gmd (PSR63_10025), gmd (PSR63_15725).
Step 2: GDP-4-dehydro-6-deoxy-D-mannose <=> GDP-6-deoxy-D-mannose. GDP-6-deoxy-D-mannose + NAD+ <=> GDP-4-dehydro-6-deoxy-D-mannose + NADH + H+ (R03397, EC 1.1.1.281). Catalysed by GDP-4-dehydro-6-deoxy-D-mannose reductase: PSR63_10020. Alternatively: GDP-6-deoxy-D-mannose + NADP+ <=> GDP-4-dehydro-6-deoxy-D-mannose + NADPH + H+ (R03399, EC 1.1.1.281). Catalysed by GDP-4-dehydro-6-deoxy-D-mannose reductase: PSR63_10020.

Further reactions
* D-Fructose => D-Fructose 6-phosphate. ATP + D-Fructose <=> ADP + D-Fructose 6-phosphate (R00760, EC 2.7.1.4). Catalysed by fructokinase: PSR63_22515.
* D-Fructose 6-phosphate => D-Fructose 1,6-bisphosphate. ATP + D-Fructose 6-phosphate <=> ADP + D-Fructose 1,6-bisphosphate (R00756, EC 2.7.1.11). Catalysed by ATP-dependent phosphofructokinase / diphosphate-dependent phosphofructokinase: PSR63_00320, PSR63_02080.
* D-Fructose 1,6-bisphosphate => D-Fructose 6-phosphate. D-Fructose 1,6-bisphosphate + H2O <=> D-Fructose 6-phosphate + Orthophosphate (R00762, EC 3.1.3.11). Catalysed by fructose-1,6-bisphosphatase III: PSR63_07710.
* D-Fructose 6-phosphate <=> D-Fructose 1,6-bisphosphate. Diphosphate + D-Fructose 6-phosphate <=> Orthophosphate + D-Fructose 1,6-bisphosphate (R00764, EC 2.7.1.90). Catalysed by ATP-dependent phosphofructokinase / diphosphate-dependent phosphofructokinase: PSR63_00320, PSR63_02080.
* D-Fructose 1,6-bisphosphate <=> D-Glyceraldehyde 3-phosphate. D-Fructose 1,6-bisphosphate <=> Glycerone phosphate + D-Glyceraldehyde 3-phosphate (R01068, EC 4.1.2.13). Catalysed by fructose-bisphosphate aldolase, class I: PSR63_21240; fructose-bisphosphate aldolase, class II: fba (PSR63_13415).
* D-Glyceraldehyde 3-phosphate <=> Glycerone phosphate (R01015, EC 5.3.1.1). Catalysed by triosephosphate isomerase (TIM): tpiA (PSR63_20475).
* D-Fructose 1-phosphate <=> Glycerone phosphate + D-Glyceraldehyde (R02568, EC 4.1.2.13). Catalysed by fructose-bisphosphate aldolase, class I: PSR63_21240; fructose-bisphosphate aldolase, class II: fba.
* L-Rhamnose <=> L-Rhamnulose (R02437, EC 5.3.1.14). Catalysed by L-rhamnose isomerase: PSR63_21420.
* L-Rhamnulose => L-Rhamnulose 1-phosphate. ATP + L-Rhamnulose <=> ADP + L-Rhamnulose 1-phosphate (R03014, EC 2.7.1.5). Catalysed by rhamnulokinase: PSR63_19605, PSR63_21440.
* D-Sorbitol <=> D-Fructose. D-Sorbitol + NAD+ <=> D-Fructose + NADH + H+ (R00875, EC 1.1.1.14). Catalysed by L-iditol 2-dehydrogenase: PSR63_20985, PSR63_25295.
* alpha-D-Glucose <=> D-Fructose (R00878, EC 5.3.1.5). Catalysed by xylose isomerase: xylA (PSR63_03275).
* L-Fuculose 1-phosphate => (S)-Lactaldehyde + Glycerone phosphate. L-Fuculose 1-phosphate <=> Glycerone phosphate + (S)-Lactaldehyde (R02262, EC 4.1.2.17). Catalysed by L-fuculose-phosphate aldolase: PSR63_20275, PSR63_21445.
* D-Allose 6-phosphate <=> D-Allulose 6-phosphate (R09030, EC 5.3.1.6). Catalysed by ribose 5-phosphate isomerase B: PSR63_13660.

Other genes on the map
* rpiB (PSR63_16420): ribose 5-phosphate isomerase

Name of this pathway: Fructose and mannose metabolism - Bremerella sp. P1
KEGG pathway brem00051
Class: Metabolism > Carbohydrate metabolism

Modules complete in this genome
* GDP-Man biosynthesis, Fru-6P => GDP-Man (M01000)
* GDP-D-Rha biosynthesis, GDP-Man => GDP-D-Rha (M01018)
